# Mismatch repair - Limosilactobacillus vaginalis
KEGG pathway lva03430
Organism: Limosilactobacillus vaginalis (Prokaryotes > Bacteria > Bacilli > Limosilactobacillus)
Genes are placed on KEGG's reference pathway by orthology. The organism may not use every step.
Class: Genetic Information Processing > Replication and repair

DNA mismatch repair (MMR) is a highly conserved biological pathway that plays a key role in maintaining genomic stability. MMR corrects DNA mismatches generated during DNA replication, thereby preventing mutations from becoming permanent in dividing cells. MMR also suppresses homologous recombination and was recently shown to play a role in DNA damage signaling. Defects in MMR are associated with genome-wide instability, predisposition to certain types of cancer including HNPCC, resistance to certain chemotherapeutic agents, and abnormalities in meiosis and sterility in mammalian systems. The Escherichia coli MMR pathway has been extensively studied and is well characterized. In E. coli, the mismatch-activated MutS-MutL-ATP complex licenses MutH to incise the nearest unmethylated GATC sequence. UvrD and an exonuclease generate a gap. This gap is filled by pol III and DNA ligase. The GATC sites are then methylated by Dam. Several human MMR proteins have been identified based on their homology to E. coli MMR proteins. These include human homologs of MutS and MutL. Although E. coli MutS and MutL proteins are homodimers, human MutS and MutL homologs are heterodimers. The role of hemimethylated dGATC sites as a signal for strand discrimination is not conserved from E. coli to human. Human MMR is presumed to be nick-directed in vivo, and is thought to discriminate daughter and template strands using a strand-specific nick.

## Genes
mutS (LV515_02565): DNA mismatch repair protein MutS [K03555]
LV515_02635: endonuclease MutS2 [K07456]
mutL (LV515_02570): DNA mismatch repair endonuclease MutL [K03572]
LV515_00965: AAA family ATPase [K03657; EC 5.6.2.4]
pcrA (LV515_07405): DNA helicase PcrA [K03657; EC 5.6.2.4]
LV515_08130: AAA family ATPase [K03657; EC 5.6.2.4]
LV515_05690: exodeoxyribonuclease VII large subunit [K03601; EC 3.1.11.6]
LV515_05685: exodeoxyribonuclease VII small subunit [K03602; EC 3.1.11.6]
recJ (LV515_03300): single-stranded-DNA-specific exonuclease RecJ [K07462; EC 3.1.-.-]
ssb (LV515_00040): single-stranded DNA-binding protein [K03111]
dnaE (LV515_03880): DNA polymerase III subunit alpha [K02337; EC 2.7.7.7]
LV515_03520: PolC-type DNA polymerase III [K03763; EC 2.7.7.7]
dnaN (LV515_00010): DNA polymerase III subunit beta [K02338; EC 2.7.7.7]
dnaX (LV515_01670): DNA polymerase III subunit gamma/tau [K02343; EC 2.7.7.7]
holA (LV515_03230): DNA polymerase III subunit delta [K02340; EC 2.7.7.7]
holB (LV515_01700): DNA polymerase III subunit delta' [K02341; EC 2.7.7.7]
LV515_02010: exonuclease [K02342; EC 2.7.7.7]
ligA (LV515_07400): NAD-dependent DNA ligase LigA [K01972; EC 6.5.1.2]
LV515_08010: Dam family site-specific DNA-(adenine-N6)-methyltransferase [K06223; EC 2.1.1.72]
